DNA damage response > nonhomologous end-joining (NHEJ) repair > protein ADP-ribosyltransferase (PARP3)
Oryza sativa Japonica Group, MapMan bin assignment (MapMan store resource 541)

Identifier: 14.4.4
Parent bin: DNA damage response > nonhomologous end-joining (NHEJ) repair

Genes assigned to this bin (1):
- LOC4329546 (poly [ADP-ribose] polymerase 3-like)
